Glycine, serine, alanine, and threonine metabolism in Bacteroides cellulosilyticus ERR2230100
Subsystem of AGORA2 Bacteroides cellulosilyticus ERR2230100, a genome-scale metabolic model of Bacteroides cellulosilyticus ERR2230100, version 2.01. It holds 19 reactions and 20 genes.

1. aspartate kinase, irreversible
   L-aspartate + ATP → 4-Phospho-L-aspartate + ADP  (cytosol)
   Genes: ERR2230100.contigs.RAST.CDS.3704 or ERR2230100.contigs.RAST.CDS.1767 or ERR2230100.contigs.RAST.CDS.66

2. aspartate-semialdehyde dehydrogenase, EC 1.2.1.11
   L-Aspartate 4-semialdehyde + NADP+ + phosphate ⇌ 4-Phospho-L-aspartate + H+ + NADPH  (cytosol)
   Genes: ERR2230100.contigs.RAST.CDS.5032

3. Choline sulfate sulfohydrolase, EC 3.1.6.6
   Choline sulfate + H2O → Choline + H+ + sulfate  (cytosol)
   Genes: ERR2230100.contigs.RAST.CDS.4766

4. homoserine dehydrogenase (NADH), EC 1.1.1.3
   L-homoserine + NAD+ ⇌ L-Aspartate 4-semialdehyde + H+ + NADH  (cytosol)
   Genes: ERR2230100.contigs.RAST.CDS.3704

5. homoserine dehydrogenase (NADPH), EC 1.1.1.3
   L-homoserine + NADP+ ⇌ L-Aspartate 4-semialdehyde + H+ + NADPH  (cytosol)
   Genes: ERR2230100.contigs.RAST.CDS.3704

6. 3-Phospho-D-glycerateNAD+ 2-oxidoreductase, EC 1.1.1.95
   3-Phospho-D-glycerate + NAD+ ⇌ 3-phosphonatooxypyruvate(3-) + H+ + NADH  (cytosol)
   Genes: ERR2230100.contigs.RAST.CDS.2029 or ERR2230100.contigs.RAST.CDS.2005

7. Phosphoserine Transaminase, EC 2.6.1.52
   3-phosphonatooxypyruvate(3-) + L-glutamate → 2-Oxoglutarate + O-Phospho-L-serine  (cytosol)
   Genes: ERR2230100.contigs.RAST.CDS.2006

8. Phosphoserine Phosphatase (L-Serine), EC 3.1.3.3
   H2O + O-Phospho-L-serine → phosphate + L-serine  (cytosol)
   Genes: ERR2230100.contigs.RAST.CDS.5533

9. Glycine Hydroxymethyltransferase, Reversible, EC 2.1.2.1
   L-serine + 5,6,7,8-Tetrahydrofolate ⇌ Glycine + H2O + 5,10-Methylenetetrahydrofolate  (cytosol)
   Genes: ERR2230100.contigs.RAST.CDS.5671

10. glycine-cleavage complex, EC 1.4.4.2
   Glycine + H+ + Lipoylprotein → S-Aminomethyldihydrolipoylprotein + CO2  (cytosol)
   Genes: ERR2230100.contigs.RAST.CDS.2473

11. glycine cleavage complex, EC 2.1.2.10
   S-Aminomethyldihydrolipoylprotein + 5,6,7,8-Tetrahydrofolate → Dihydrolipolprotein + 5,10-Methylenetetrahydrofolate + Ammonium  (cytosol)
   Genes: ERR2230100.contigs.RAST.CDS.305 and ERR2230100.contigs.RAST.CDS.3960

12. glycine-cleavage complex, EC 1.8.1.4
   Dihydrolipolprotein + NAD+ → H+ + Lipoylprotein + NADH  (cytosol)
   Genes: ERR2230100.contigs.RAST.CDS.2097 or (ERR2230100.contigs.RAST.CDS.3960 and ERR2230100.contigs.RAST.CDS.2473) or (unknown gene and ERR2230100.contigs.RAST.CDS.3960 and unknown gene)

13. glycine C-acetyltransferase, EC 2.3.1.29
   Acetyl-CoA + Glycine ⇌ L-2-amino-3-oxobutanoic acid + CoA  (cytosol)
   Genes: ERR2230100.contigs.RAST.CDS.1761

14. Threonine Aldolase, EC 4.1.2.5
   L-threonine ⇌ Acetaldehyde + Glycine  (cytosol)
   Genes: ERR2230100.contigs.RAST.CDS.1222

15. serine-pyruvate aminotransferase, EC 2.6.1.51
   Pyruvate + L-serine ⇌ L-alanine + 3-hydroxypyruvate  (cytosol)
   Genes: ERR2230100.contigs.RAST.CDS.4783 and unknown gene

16. glycerate dehydrogenase, EC 1.1.1.29
   H+ + 3-hydroxypyruvate + NADH ⇌ D-glycerate + NAD+  (cytosol)
   Genes: ERR2230100.contigs.RAST.CDS.1998

17. Glycerate dehydrogenase (NADP), EC 1.1.1.79, 1.1.1.81
   H+ + 3-hydroxypyruvate + NADPH ⇌ D-glycerate + NADP+  (cytosol)
   Genes: ERR2230100.contigs.RAST.CDS.1998

18. Threonine Synthase, EC 4.2.3.1
   H2O + O-phosphonato-L-homoserine(2-) → phosphate + L-threonine  (cytosol)
   Genes: ERR2230100.contigs.RAST.CDS.3702

19. L-threonine dehydrogenase, EC 1.1.1.103
   NAD+ + L-threonine → L-2-amino-3-oxobutanoic acid + H+ + NADH  (cytosol)
   Genes: ERR2230100.contigs.RAST.CDS.1760

Genes: ERR2230100.contigs.RAST.CDS.5032, ERR2230100.contigs.RAST.CDS.3704, ERR2230100.contigs.RAST.CDS.1767, ERR2230100.contigs.RAST.CDS.66, ERR2230100.contigs.RAST.CDS.4766, ERR2230100.contigs.RAST.CDS.2473, ERR2230100.contigs.RAST.CDS.305, ERR2230100.contigs.RAST.CDS.3960, ERR2230100.contigs.RAST.CDS.2097, ERR2230100.contigs.RAST.CDS.5671, ERR2230100.contigs.RAST.CDS.1761, ERR2230100.contigs.RAST.CDS.1998, ERR2230100.contigs.RAST.CDS.2029, ERR2230100.contigs.RAST.CDS.2005, ERR2230100.contigs.RAST.CDS.2006, ERR2230100.contigs.RAST.CDS.5533, ERR2230100.contigs.RAST.CDS.4783, ERR2230100.contigs.RAST.CDS.1222, ERR2230100.contigs.RAST.CDS.1760, ERR2230100.contigs.RAST.CDS.3702